Organism: Carpinus fangiana
Source: MapMan bin assignment (PLAZA 5.0)

Genes assigned to this bin (1):
- Cfa005248

MapMan bin: Solute transport > carrier-mediated transport > TOC superfamily > transport protein (NiCoT)
Identifier: 24.2.6.3
Parent bin: Solute transport > carrier-mediated transport > TOC superfamily
